# RNA processing > RNA surveillance > mRNA deadenylation-dependent decay > exoribonuclease (SOV)

Organism: Medicago truncatula
Source: MapMan bin assignment (PLAZA 5.0)

Genes assigned to this bin (2):
- Medtr5g058810
- Medtr5g059080

Identifier: 16.4.2.7
Parent bin: RNA processing > RNA surveillance > mRNA deadenylation-dependent decay
